Organism: Echinicola strongylocentroti. Proteins placed by automatic annotation (unreviewed entries).

Sub-pathway: L-glutamate 5-semialdehyde from L-glutamate
Step 1 of 2: glutamate 5-kinase (EC 2.7.2.11). Genes: proB (DN752_03805, A0A2Z4IF80), proB (DN752_19250, A0A2Z4ILV1)
  L-glutamate + ATP = L-glutamyl 5-phosphate + ADP [RHEA:14877]
Step 2 of 2: glutamate-5-semialdehyde dehydrogenase (EC 1.2.1.41). Genes: proA (DN752_19245, A0A2Z4IMY4)
  L-glutamate 5-semialdehyde + phosphate + NADP(+) = L-glutamyl 5-phosphate + NADPH + H(+) [RHEA:19541]

Sub-pathway: L-proline from L-glutamate 5-semialdehyde
Step 1 of 1: pyrroline-5-carboxylate reductase (EC 1.5.1.2). Genes: proC (DN752_18395, A0A2Z4IMJ5)
  L-proline + NAD(+) = (S)-1-pyrroline-5-carboxylate + NADH + 2 H(+) [RHEA:14105]
  L-proline + NADP(+) = (S)-1-pyrroline-5-carboxylate + NADPH + 2 H(+) [RHEA:14109]
Step 1 of 1: pyrroline-5-carboxylate reductase (EC 1.5.1.2). Genes: proC (DN752_19255, A0A2Z4ILV4)
  L-proline + NADP(+) = (S)-1-pyrroline-5-carboxylate + NADPH + 2 H(+) [RHEA:14109]
  L-proline + NAD(+) = (S)-1-pyrroline-5-carboxylate + NADH + 2 H(+) [RHEA:14105]

Not placed at a step:
Other members. Genes: rocD (DN752_09230, A0A2Z4IHX0)

Pathway: L-proline biosynthesis (amino-acid biosynthesis) in Echinicola strongylocentroti.
